Pathway: Histidine metabolism - Exiguobacterium mexicanum
KEGG pathway emex00340
Organism: Exiguobacterium mexicanum (Prokaryotes > Bacteria > Bacilli > Exiguobacterium)
Projected from a reference pathway through KEGG orthologs, so not all of it need apply to this organism.
Only part of this genome's gene assignments is listed here.
Class: Metabolism > Amino acid metabolism

[Histidine biosynthesis, PRPP => histidine (module M00026, complete in this genome)]
(1) 5-Phospho-alpha-D-ribose 1-diphosphate <=> 1-(5-Phospho-D-ribosyl)-ATP. 1-(5-Phospho-D-ribosyl)-ATP + Diphosphate <=> ATP + 5-Phospho-alpha-D-ribose 1-diphosphate (R01071, EC 2.4.2.17). Catalysed by ATP phosphoribosyltransferase: hisG (ACNOIU_08725).
(2) 1-(5-Phospho-D-ribosyl)-ATP => Phosphoribosyl-AMP. 1-(5-Phospho-D-ribosyl)-ATP + H2O <=> Phosphoribosyl-AMP + Diphosphate (R04035, EC 3.6.1.31). Catalysed by phosphoribosyl-ATP pyrophosphohydrolase: hisE (ACNOIU_08685).
(3) Phosphoribosyl-AMP => 5-(5-Phospho-D-ribosylaminoformimino)-1-(5-phosphoribosyl)-imidazole-4-carboxamide. Phosphoribosyl-AMP + H2O <=> 5-(5-Phospho-D-ribosylaminoformimino)-1-(5-phosphoribosyl)-imidazole-4-carboxamide (R04037, EC 3.5.4.19). Catalysed by phosphoribosyl-AMP cyclohydrolase: hisI (ACNOIU_08690).
(4) 5-(5-Phospho-D-ribosylaminoformimino)-1-(5-phosphoribosyl)-imidazole-4-carboxamide => N-(5'-Phospho-D-1'-ribulosylformimino)-5-amino-1-(5''-phospho-D-ribosyl)-4-imidazolecarboxamide. Reaction R04640.
(5) N-(5'-Phospho-D-1'-ribulosylformimino)-5-amino-1-(5''-phospho-D-ribosyl)-4-imidazolecarboxamide => D-erythro-1-(Imidazol-4-yl)glycerol 3-phosphate. N-(5'-Phospho-D-1'-ribulosylformimino)-5-amino-1-(5''-phospho-D-ribosyl)-4-imidazolecarboxamide + L-Glutamine <=> D-erythro-1-(Imidazol-4-yl)glycerol 3-phosphate + 1-(5'-Phosphoribosyl)-5-amino-4-imidazolecarboxamide + L-Glutamate (R04558, EC 4.3.2.10). Catalysed by imidazole glycerol-phosphate synthase subunit HisF: hisF (ACNOIU_08695); imidazole glycerol-phosphate synthase subunit HisH: hisH (ACNOIU_08705).
(6) D-erythro-1-(Imidazol-4-yl)glycerol 3-phosphate => 3-(Imidazol-4-yl)-2-oxopropyl phosphate. Reaction R03457.
(7) 3-(Imidazol-4-yl)-2-oxopropyl phosphate <=> L-Histidinol phosphate. Reaction R03243.
(8) L-Histidinol phosphate => L-Histidinol. L-Histidinol phosphate + H2O <=> L-Histidinol + Orthophosphate (R03013, EC 3.1.3.15). Catalysed by histidinol-phosphatase (PHP family): hisJ (ACNOIU_08735).
(9) L-Histidinol => L-Histidinal. L-Histidinol + NAD+ <=> L-Histidinal + NADH + H+ (R03012, EC 1.1.1.23). Catalysed by histidinol dehydrogenase: hisD (ACNOIU_08720).
(10) L-Histidinal => L-Histidine. L-Histidinal + H2O + NAD+ <=> L-Histidine + NADH + H+ (R01163, EC 1.1.1.23). Catalysed by histidinol dehydrogenase: hisD.

[Further reactions]
  Imidazole-4-acetaldehyde => Imidazole-4-acetate. Imidazole-4-acetaldehyde + NAD+ + H2O <=> Imidazole-4-acetate + NADH + H+ (R04065, EC 1.2.1.3). Catalysed by aldehyde dehydrogenase (NAD+): ACNOIU_12350.

[Modules complete in this genome]
  Histidine biosynthesis, PRPP => histidine (M00026)
